A KEGG organism pathway
Organism: Sorex fumeus (smoky shrew) (Eukaryotes > Animals > Mammals > Eulipotyphla)
Derived from the reference map by orthology, which does not show that the pathway is active here.

Interactions and regulation (reference wiring, genes placed by orthology)
  L-Glutamate activates GRIA1/GRIA2, GRIN1 group (GRIN1, GRIN2A, GRIN2B, GRIN2C, GRIN2D) and GRM1/GRM5.
  GRIA1/GRIA2 acts indirectly on GRIN1 group.
  GRIN1 group is linked to CALM2 group (CALM2, CALML4, CALM1, CALM3, 130020648 [CALM], 130024040 [CALM], 130024076 [CALM]) via Calcium cation.
  CALM2 group is linked to CACNA1C and ITPR1/ITPR2/ITPR3 via Calcium cation.
  CALM2 group activates PPP3CB group (PPP3CB, PPP3CA, PPP3CC, PPP3R2, PPP3R1, 130029548 [PPP3C]), ADCY8/130017598 [ADCY1], CAMK2B group (CAMK2B, CAMK2G, CAMK2D, CAMK2A), HRAS/KRAS/NRAS and CAMK4.
  ADCY8/130017598 [ADCY1] is linked to PRKACA/PRKACB and RAPGEF3 via 3',5'-Cyclic AMP.
  RAPGEF3 activates RAP1A group (RAP1A, RAP1B, 130035337 [RAP1B], 130040052 [RAP1B], 130040161 [RAP1B]).
  RAP1A group activates BRAF/RAF1/ARAF.
  BRAF/RAF1/ARAF activates MAP2K1/MAP2K2.
  MAP2K1/MAP2K2 activates MAPK1/MAPK3.
  MAPK1/MAPK3 activates RPS6KA1 group (RPS6KA1, RPS6KA6, RPS6KA2, RPS6KA3).
  RPS6KA1 group activates ATF4 by phosphorylation.
  PRKACA/PRKACB activates RAP1A group and MAPK1/MAPK3.
  PRKACA/PRKACB activates GRIA1/GRIA2 and PPP1R1A by phosphorylation.
  PPP1R1A inhibits PPP1CC group (PPP1CC, PPP1CB, PPP1CA, 130028328 [PPP1C]).
  PPP1CC group inhibits CAMK2B group.
  CAMK2B group activates GRM1/GRM5.
  CAMK2B group activates GRIA1/GRIA2 by phosphorylation.
  CAMK2B group acts indirectly on MAPK1/MAPK3.
  GRM1/GRM5 activates 130027969 [GNAQ].
  130027969 [GNAQ] activates PLCB1 group (PLCB1, PLCB4, PLCB3, PLCB2).
  PLCB1 group is linked to PRKCA/PRKCB/PRKCG via Diacylglycerol.
  PLCB1 group is linked to ITPR1/ITPR2/ITPR3 via D-myo-Inositol 1,4,5-trisphosphate.
  PRKCA/PRKCB/PRKCG acts indirectly on GRIN1 group.
  PPP3CB group inhibits PPP1R1A.
  HRAS/KRAS/NRAS activates BRAF/RAF1/ARAF.
  CAMK4 activates CREBBP/EP300 by phosphorylation.
  CREBBP/EP300 binds ATF4.

Genes
  130020648: calmodulin-alpha-like [K02183]
  130024040: calmodulin-like protein 3 [K02183]
  130024076: calmodulin-like [K02183]
  CALM2 (130026327): calmodulin-2 [K02183]
  CALML4 (130035875): calmodulin-like protein 4 [K02183]
  CALM1 (130042005): calmodulin-1 [K02183]
  CALM3 (130044366): calmodulin-3 [K02183]
  PRKCA (130035553): (RefSeq) protein kinase C alpha type [K02677; EC 2.7.11.13]
  HRAS (130039909): GTPase HRas isoform X1 [K02833]
  PRKACA (130028691): cAMP-dependent protein kinase catalytic subunit alpha [K04345; EC 2.7.11.11]
  PRKACB (130032069): cAMP-dependent protein kinase catalytic subunit beta isoform X1 [K04345; EC 2.7.11.11]
  PPP3CB (130022570): (RefSeq) serine\/threonine-protein phosphatase 2B catalytic subunit beta isoform isoform X1 [K04348; EC 3.1.3.16]
  PPP3CA (130023492): (RefSeq) protein phosphatase 3 catalytic subunit alpha isoform X1 [K04348; EC 3.1.3.16]
  PPP3CC (130028341): (RefSeq) serine\/threonine-protein phosphatase 2B catalytic subunit gamma isoform [K04348; EC 3.1.3.16]
  130029548: LOW QUALITY PROTEIN: serine\/threonine-protein phosphatase 2B catalytic subunit beta isoform-like [K04348; EC 3.1.3.16]
  RAP1A (130015799): (RefSeq) ras-related protein Rap-1A [K04353]
  BRAF (130032457): serine/threonine-protein kinase B-raf isoform X1 [K04365; EC 2.7.11.1]
  RAF1 (130037521): RAF proto-oncogene serine/threonine-protein kinase isoform X1 [K04366; EC 2.7.11.1]
  MAP2K1 (130035238): dual specificity mitogen-activated protein kinase kinase 1 isoform X1 [K04368; EC 2.7.12.2]
  MAP2K2 (130028914): (RefSeq) dual specificity mitogen-activated protein kinase kinase 2 [K04369; EC 2.7.12.2]
  MAPK1 (130029757): mitogen-activated protein kinase 1 [K04371; EC 2.7.11.24]
  MAPK3 (130045948): mitogen-activated protein kinase 3 isoform X1 [K04371; EC 2.7.11.24]
  RPS6KA1 (130031379): (RefSeq) ribosomal protein S6 kinase alpha-1 [K04373; EC 2.7.11.1]
  RPS6KA6 (130032567): (RefSeq) ribosomal protein S6 kinase alpha-6 isoform X1 [K04373; EC 2.7.11.1]
  RPS6KA2 (130033271): (RefSeq) ribosomal protein S6 kinase alpha-2 isoform X1 [K04373; EC 2.7.11.1]
  RPS6KA3 (130039233): (RefSeq) ribosomal protein S6 kinase alpha-3 isoform X1 [K04373; EC 2.7.11.1]
  ATF4 (130044847): cyclic AMP-dependent transcription factor ATF-4 [K04374]
  CREBBP (130042782): (RefSeq) CREB-binding protein isoform X1 [K04498; EC 2.3.1.48]
  EP300 (130044883): (RefSeq) histone acetyltransferase p300 [K04498; EC 2.3.1.48]
  CAMK2B (130022684): (RefSeq) calcium\/calmodulin-dependent protein kinase type II subunit beta isoform X1 [K04515; EC 2.7.11.17]
  CAMK2G (130022697): (RefSeq) calcium\/calmodulin-dependent protein kinase type II subunit gamma isoform X1 [K04515; EC 2.7.11.17]
  CAMK2D (130025960): (RefSeq) calcium\/calmodulin-dependent protein kinase type II subunit delta isoform X1 [K04515; EC 2.7.11.17]
  CAMK2A (130032947): (RefSeq) calcium\/calmodulin-dependent protein kinase type II subunit alpha isoform X1 [K04515; EC 2.7.11.17]
  GRM1 (130034562): metabotropic glutamate receptor 1 [K04603]
  GRM5 (130023943): metabotropic glutamate receptor 5 [K04604]
  130027969: guanine nucleotide-binding protein G(q) subunit alpha [K04634]
  CACNA1C (130027181): voltage-dependent calcium channel L type alpha-1C [K04850]
  ITPR1 (130037731): inositol 1,4,5-triphosphate receptor type 1 [K04958]
  ITPR2 (130042468): inositol 1,4,5-triphosphate receptor type 2 [K04959]
  ITPR3 (130040240): inositol 1,4,5-triphosphate receptor type 3 [K04960]
  GRIA1 (130021500): glutamate receptor 1 [K05197]
  GRIA2 (130028418): glutamate receptor 2 [K05198]
  GRIN1 (130040871): glutamate receptor ionotropic, NMDA 1 isoform X1 [K05208]
  GRIN2A (130016670): glutamate receptor ionotropic, NMDA 2A [K05209]
  GRIN2B (130024986): glutamate receptor ionotropic, NMDA 2B isoform X1 [K05210]
  GRIN2C (130045490): glutamate receptor ionotropic, NMDA 2C [K05211]
  GRIN2D (130044417): LOW QUALITY PROTEIN: glutamate receptor ionotropic, NMDA 2D [K05212]
  PLCB1 (130030026): (RefSeq) 1-phosphatidylinositol 4,5-bisphosphate phosphodiesterase beta-1 isoform X1 [K05858; EC 3.1.4.11]
  PLCB4 (130030099): (RefSeq) 1-phosphatidylinositol 4,5-bisphosphate phosphodiesterase beta-4 isoform X1 [K05858; EC 3.1.4.11]
  PLCB3 (130039789): (RefSeq) 1-phosphatidylinositol 4,5-bisphosphate phosphodiesterase beta-3 [K05858; EC 3.1.4.11]
  PLCB2 (130041441): (RefSeq) 1-phosphatidylinositol 4,5-bisphosphate phosphodiesterase beta-2 [K05858; EC 3.1.4.11]
  CAMK4 (130046085): calcium/calmodulin-dependent protein kinase type IV [K05869; EC 2.7.11.17]
  PPP3R2 (130026302): serine/threonine-protein phosphatase 2B regulatory subunit [K06268]
  PPP3R1 (130036743): serine/threonine-protein phosphatase 2B regulatory subunit [K06268]
  PPP1CC (130016515): serine/threonine-protein phosphatase PP1-gamma catalytic subunit [K06269; EC 3.1.3.16]
  130028328: serine\/threonine-protein phosphatase PP1-gamma catalytic subunit B-like [K06269; EC 3.1.3.16]
  PPP1CB (130033536): serine/threonine-protein phosphatase PP1-beta catalytic subunit [K06269; EC 3.1.3.16]
  PPP1CA (130040057): serine/threonine-protein phosphatase PP1-alpha catalytic subunit [K06269; EC 3.1.3.16]
  KRAS (130042439): GTPase KRas isoform X1 [K07827]
  NRAS (130015763): GTPase NRas [K07828]
  130035337: ras-related protein Rap-1b-like [K07836]
  RAP1B (130038956): (RefSeq) ras-related protein Rap-1b [K07836]
  130040052: ras-related protein Rap-1b-like [K07836]
  130040161: LOW QUALITY PROTEIN: ras-related protein Rap-1b-like [K07836]
  RAPGEF3 (130027086): Rap guanine nucleotide exchange factor 3 [K08014]
  130017598: adenylate cyclase type 1 [K08041; EC 4.6.1.1]
  ADCY8 (130037605): (RefSeq) adenylate cyclase type 8 isoform X1 [K08048; EC 4.6.1.1]
  PPP1R1A (130029360): protein phosphatase 1 regulatory subunit 1A [K08050]
  ARAF (130036768): serine/threonine-protein kinase A-Raf [K08845; EC 2.7.11.1]
  PRKCB (130045897): (RefSeq) protein kinase C beta type isoform X1 [K19662; EC 2.7.11.13]
  PRKCG (130043464): (RefSeq) protein kinase C gamma type [K19663; EC 2.7.11.13]

This pathway is Long-term potentiation - Sorex fumeus (smoky shrew).
KEGG pathway sfum04720
Class: Organismal Systems > Nervous system
